Organism: Ephemerocybe angulata. Proteins placed by automatic annotation (unreviewed entries).

Sub-pathway: CO(2) and NH(3) from urea (urease route)
Step 1 of 1: urease (EC 3.5.1.5). Genes: D9611_001394 (A0A8H5FMA5), DFP72DRAFT_118398 (A0A8H6MBI1)
  urea + 2 H2O + H(+) = hydrogencarbonate + 2 NH4(+) [RHEA:20557]

Pathway: urea degradation (nitrogen metabolism) in Ephemerocybe angulata.
